Glutathione metabolism in Komagataeibacter diospyri

Class: Sulfur metabolism. Proteins placed by automatic annotation (unreviewed entries).

Member: glutathione gamma-glutamate hydrolase (EC 3.4.19.13); gamma-glutamyltransferase (EC 2.3.2.2). Genes: ggt1 (MSKU9_0599, A0A4P5NLG7), ggt1 (MSKU9_1540, A0A4P5NPJ2)
  an S-substituted glutathione + H2O = an S-substituted L-cysteinylglycine + L-glutamate [RHEA:59468]
  an N-terminal (5-L-glutamyl)-[peptide] + an alpha-amino acid = 5-L-glutamyl amino acid + an N-terminal L-alpha-aminoacyl-[peptide] [RHEA:23904]
  glutathione + H2O = L-cysteinylglycine + L-glutamate [RHEA:28807]
